Sulfur metabolism - Methanolobus sediminis
KEGG pathway mseb00920
Organism: Methanolobus sediminis (Prokaryotes > Archaea > Methanobacteriota > Methanolobus)
Projected from a reference pathway through KEGG orthologs, so not all of it need apply to this organism.
Class: Metabolism > Energy metabolism

Cysteine biosynthesis, serine => cysteine (module M00021, complete in this genome):
(1) L-Serine => O-Acetyl-L-serine. L-Serine + Acetyl-CoA <=> O-Acetyl-L-serine + CoA (R00586, EC 2.3.1.30). Catalysed by serine O-acetyltransferase: RE474_06755.
(2) O-Acetyl-L-serine + Hydrogen sulfide => L-Cysteine. O-Acetyl-L-serine + Hydrogen sulfide <=> L-Cysteine + Acetate (R00897, EC 2.5.1.47). Catalysed by cysteine synthase: cysK (RE474_06750).

Further reactions:
- Sulfate <=> Adenylyl sulfate. ATP + Sulfate <=> Diphosphate + Adenylyl sulfate (R00529, EC 2.7.7.4). Catalysed by sulfate adenylyltransferase subunit 1: cysN (RE474_00850); sulfate adenylyltransferase subunit 2: cysD (RE474_00855).
- 3'-Phosphoadenylyl sulfate => Sulfite. Thioredoxin + 3'-Phosphoadenylyl sulfate <=> Thioredoxin disulfide + Sulfite + Adenosine 3',5'-bisphosphate (R02021, EC 1.8.4.8). Catalysed by phosphoadenosine phosphosulfate reductase: RE474_00860, RE474_06285, RE474_09345.
- Hydrogen sulfide => Polysulfide. n Hydrogen sulfide + n Quinone <=> Polysulfide + n Hydroquinone (R10152, EC 1.8.5.4). Catalysed by sulfide:quinone oxidoreductase: RE474_03100.
- L-Homoserine => O-Succinyl-L-homoserine. Succinyl-CoA + L-Homoserine <=> CoA + O-Succinyl-L-homoserine (R01777, EC 2.3.1.46). Catalysed by homoserine O-acetyltransferase/O-succinyltransferase: RE474_12320.

Other genes on the map:
- RE474_00805: ABC transporter substrate-binding protein [K15553]
- RE474_08965: ABC transporter substrate-binding protein [K15553]
- RE474_08970: ABC transporter permease [K15554]
- RE474_08975: ABC transporter ATP-binding protein [K15555; EC 7.6.2.14]

Modules complete in this genome:
- Cysteine biosynthesis, serine => cysteine (M00021)
